Nucleotide metabolism > purines > GMP biosynthesis > GMP synthetase (GMPS)
Sequoiadendron giganteum, MapMan bin assignment (PLAZA 5.0)

Identifier: 6.1.2.3
Parent bin: Nucleotide metabolism > purines > GMP biosynthesis

Genes assigned to this bin (1):
- SEGI_10668
